xylan biosynthesis

Organism: Zostera marina
Source: ZmarinaCyc enzyme list, placed on PMN pathways by enzyme name (computationally predicted pathway/genome database)

Identifier: PWY-5800
Pathway class: Secondary Cell Wall
Linked pathways: UDP-α-D-xylose -> UDP-α-D-xylose biosynthesis
Evidence in the reference record: experimental
References: PMID 17944810

Summary (from the reference record of this pathway):
Xylans are a major group of hemicellulose present in the plant cell wall especially in the secondary cell wall and considered to be the second most abundant biopolymer in the plant kingdom. They consist of an β-(1- 4) linked D-xylosyl back bone partially substituted on C2 or C3 position with α- linked L-arabinose or acetyl esters or 4-O-methyl D-glucuronate or D-glucuronate. The ratio and type of substitution vary from plant to plant and even between cell types with in the same plant. While the primary cell walls of dicot plants have α-D-glucuronate (GlcA) and/or 4-O-methyl-α-D-glucuronate (4-O-Me-GlcA) residues as at O-2 of one out of every 6 to 12 xylosyl residue, the xylans in primary walls of grasses have abundant α-L-arabinofuranosyl side chains attached through (1-3) and (1-2) linkages and have only a small amount of glucuronosyl side chains[PMID 11469588].

Reactions in order:
1. UDP-α-D-xylose + a (1→4)-β-D-xylan => UDP + a (1→4)-β-D-xylan (EC 2.4.2.24; RXN-9104)
   enzyme: alpha-xylosyltransferase, encoded by Zosma03g23250, Zosma03g26310, Zosma01g18590
2. UDP-α-D-glucuronate + a (1→4)-β-D-xylan => a glucuronoxylan + UDP (EC 2.4.1; RXN-9094)
   no enzyme is linked to this step in the database
3. UDP-β-L-arabinopyranose + a (1→4)-β-D-xylan => an arabinoxylan + UDP (EC 2.4.2; RXN-9093)
   no enzyme is linked to this step in the database
   follows step 1

Genes (3): Zosma03g23250, Zosma03g26310, Zosma01g18590
